Biotin biosynthesis in Brachyspira pilosicoli 95/1000

Class: Cofactor biosynthesis. Proteins placed by automatic annotation (unreviewed entries).

Sub-pathway: 7,8-diaminononanoate from 8-amino-7-oxononanoate (SAM route)
Step 1 of 1: adenosylmethionine--8-amino-7-oxononanoate transaminase (EC 2.6.1.62). Genes: bioA (BP951000_0794, D8ICB9)
  (8S)-8-amino-7-oxononanoate + S-adenosyl-L-methionine = S-adenosyl-4-methylsulfanyl-2-oxobutanoate + (7R,8S)-7,8-diammoniononanoate [RHEA:16861]

Sub-pathway: biotin from 7,8-diaminononanoate
Step 1 of 2: dethiobiotin synthase (EC 6.3.3.3). Genes: bioD (BP951000_0793, D8ICB8)
  (7R,8S)-7,8-diammoniononanoate + CO2 + ATP = (4R,5S)-dethiobiotin + ADP + phosphate + 3 H(+) [RHEA:15805]
  (7R,8S)-8-amino-7-(carboxyamino)nonanoate + ATP = (4R,5S)-dethiobiotin + ADP + phosphate + H(+) [RHEA:63684]
Step 2 of 2: biotin synthase (EC 2.8.1.6). Genes: bioB (BP951000_0792, D8ICB7)
  (4R,5S)-dethiobiotin + (sulfur carrier)-SH + 2 reduced [2Fe-2S]-[ferredoxin] + 2 S-adenosyl-L-methionine = (sulfur carrier)-H + biotin + 2 5'-deoxyadenosine + 2 L-methionine + 2 oxidized [2Fe-2S]-[ferredoxin] [RHEA:22060]
